Pathway: Porphyrin metabolism - Congregicoccus parvus
KEGG pathway oba00860
Organism: Congregicoccus parvus (Prokaryotes > Bacteria > Verrucomicrobiota > Congregicoccus)
Projected from a reference pathway through KEGG orthologs, so not all of it need apply to this organism.
Only part of this genome's gene assignments is listed here.
Class: Metabolism > Metabolism of cofactors and vitamins

Porphyrins are a group of chemical compounds with the backbone ring structure consisting of four linked pyrrole units. Metal complexes of porphyrins, as well as those of corrinoids with the one-carbon shorter ring structure, play important biological roles. They include iron-containing heme, magnesium-containing chlorophyll, nickel-containing coenzyme F430 and cobalt-containing cobamide (such as vitamin B12 coenzyme) as shown in this map.

## Heme biosynthesis, plants and bacteria, glutamate => heme (module M00121, complete in this genome)
(1) L-Glutamate => L-Glutamyl-tRNA(Glu). tRNA(Glu) + L-Glutamate + ATP <=> L-Glutamyl-tRNA(Glu) + Diphosphate + AMP (R05578, EC 6.1.1.17). Catalysed by glutamyl-tRNA synthetase: gltX (ASA1KI_18130), gluQRS (ASA1KI_44330).
(2) L-Glutamyl-tRNA(Glu) => (S)-4-Amino-5-oxopentanoate. L-Glutamyl-tRNA(Glu) + NADPH + H+ <=> (S)-4-Amino-5-oxopentanoate + tRNA(Glu) + NADP+ (R04109, EC 1.2.1.70). Catalysed by glutamyl-tRNA reductase: hemA (ASA1KI_29870).
(3) (S)-4-Amino-5-oxopentanoate => 5-Aminolevulinate. 5-Aminolevulinate <=> (S)-4-Amino-5-oxopentanoate (R02272, EC 5.4.3.8). Catalysed by glutamate-1-semialdehyde 2,1-aminomutase: hemL (ASA1KI_33650).
(4) 5-Aminolevulinate => Porphobilinogen. 2 5-Aminolevulinate <=> Porphobilinogen + 2 H2O (R00036, EC 4.2.1.24). Catalysed by porphobilinogen synthase: hemB (ASA1KI_33940).
(5) Porphobilinogen => Hydroxymethylbilane. Reaction R00084.
(6) Hydroxymethylbilane => Uroporphyrinogen III. Hydroxymethylbilane <=> Uroporphyrinogen III + H2O (R03165, EC 4.2.1.75). Catalysed by uroporphyrinogen III methyltransferase / synthase: cobA (ASA1KI_34860).
(7) Uroporphyrinogen III => Coproporphyrinogen III. Uroporphyrinogen III <=> Coproporphyrinogen III + 4 CO2 (R03197, EC 4.1.1.37). Catalysed by uroporphyrinogen decarboxylase: ASA1KI_15410.
(8) Coproporphyrinogen III => Protoporphyrinogen IX. Coproporphyrinogen III + Oxygen <=> Protoporphyrinogen IX + 2 CO2 + 2 H2O (R03220, EC 1.3.3.3). Catalysed by coproporphyrinogen III oxidase: hemF (ASA1KI_28570). Alternatively: Coproporphyrinogen III + 2 S-Adenosyl-L-methionine <=> Protoporphyrinogen IX + 2 CO2 + 2 L-Methionine + 2 5'-Deoxyadenosine (R06895, EC 1.3.98.3). Catalysed by oxygen-independent coproporphyrinogen III oxidase: hemN (ASA1KI_28550).
(9) Protoporphyrinogen IX => Protoporphyrin. Protoporphyrinogen IX + 3 Oxygen <=> Protoporphyrin + 3 Hydrogen peroxide (R03222, EC 1.3.3.4). Catalysed by protoporphyrinogen/coproporphyrinogen III oxidase: hemG (ASA1KI_28540).
(10) Protoporphyrin => Heme. Protoporphyrin + Fe2+ <=> Heme + 2 H+ (R00310, EC 4.98.1.1). Catalysed by protoporphyrin/coproporphyrin ferrochelatase: hemH (ASA1KI_28520).

## Heme biosynthesis, bacteria, glutamyl-tRNA => coproporphyrin III => heme (module M00926, partly present)
(1) L-Glutamyl-tRNA(Glu) => (S)-4-Amino-5-oxopentanoate. Reaction R04109 (hemA), as in step 2 of module M00121.
(2) (S)-4-Amino-5-oxopentanoate => 5-Aminolevulinate. Reaction R02272 (hemL), as in step 3 of module M00121.
(3) 5-Aminolevulinate => Porphobilinogen. Reaction R00036 (hemB), as in step 4 of module M00121.
(4) Porphobilinogen => Hydroxymethylbilane. Reaction R00084.
(5) Hydroxymethylbilane => Uroporphyrinogen III. Reaction R03165 (cobA), as in step 6 of module M00121.
(6) Uroporphyrinogen III => Coproporphyrinogen III. Reaction R03197 (ASA1KI_15410), as in step 7 of module M00121.
(7) Coproporphyrinogen III => Coproporphyrin III. Coproporphyrinogen III + 3 Oxygen <=> Coproporphyrin III + 3 Hydrogen peroxide (R04178, EC 1.3.3.15). Catalysed by protoporphyrinogen/coproporphyrinogen III oxidase: hemG.
(8) Coproporphyrin III => Fe-coproporphyrin III. Fe-coproporphyrin III + 2 H+ <=> Coproporphyrin III + Fe2+ (R11329, EC 4.99.1.9). Catalysed by protoporphyrin/coproporphyrin ferrochelatase: hemH.
(9) Fe-coproporphyrin III => Heme. Reaction R11522.

## Further reactions
- Uroporphyrinogen III => Precorrin 2. 2 S-Adenosyl-L-methionine + Uroporphyrinogen III <=> 2 S-Adenosyl-L-homocysteine + Precorrin 2 (R03194, EC 2.1.1.107). Catalysed by uroporphyrinogen III methyltransferase / synthase: cobA.
- Uroporphyrinogen I => Coproporphyrinogen I. Uroporphyrinogen I <=> Coproporphyrinogen I + 4 CO2 (R04972, EC 4.1.1.37). Catalysed by uroporphyrinogen decarboxylase: ASA1KI_15410.
- Fe2+ => Fe3+. Oxygen + 4 Fe2+ + 4 H+ <=> 4 Fe3+ + 2 H2O (R00078, EC 1.16.3.1). Catalysed by bacterioferritin: ASA1KI_22090.
- Heme => Heme O. Heme + H2O + trans,trans-Farnesyl diphosphate <=> Heme O + Diphosphate (R07411, EC 2.5.1.141). Catalysed by heme o synthase: cyoE_1 (ASA1KI_00460), cyoE_2 (ASA1KI_17310).

## Modules complete in this genome
- Heme biosynthesis, plants and bacteria, glutamate => heme (M00121)
